EMBL GEMs Mycobacterium arosiense ATCC BAA 1401 DSM 45069: Cysteine Metabolism
Organism: Mycobacterium arosiense ATCC BAA 1401 DSM 45069
9 reactions and 16 genes.
The model file names no subsystems; reactions are grouped by the subsystem or pathway that their identifiers have in BiGG, VMH, KEGG or MetaCyc, so a group may be only a fragment of its pathway.

1. Alanyl aminopeptidase (cys-gly), EC 3.4.13.18
   Cys-Gly + H2O -> L-Cysteine + Glycine  (cytosol)
   Genes: WP_083065251.1 or WP_083066796.1

2. Cysteine Desulfhydrase, EC 4.4.1.8
   L-Cysteine + H2O -> Hydrogen sulfide + Ammonium + Pyruvate  (cytosol)
   Genes: WP_083067153.1

3. Cysteine synthase, EC 2.5.1.65
   O-Acetyl-L-serine + Hydrogen sulfide -> Acetate + L-Cysteine + H+  (cytosol)
   Genes: WP_083062999.1

4. Cysteine transaminase, EC 2.6.1.3
   2-Oxoglutarate + L-Cysteine <-> L-Glutamate + Mercaptopyruvate  (cytosol)
   Genes: WP_083065082.1

5. Sulfate adenyltransferase, EC 2.7.7.4
   ATP + GTP + H2O + Sulfate -> Adenosine 5'-phosphosulfate + GDP + Phosphate + Diphosphate  (cytosol)
   Genes: WP_083065829.1 or (WP_083062575.1 and WP_083062576.1)

6. Adenylyl-sulfate kinase, EC 2.7.1.25
   Adenosine 5'-phosphosulfate + ATP -> ADP + H+ + 3'-Phosphoadenylyl sulfate  (cytosol)
   Genes: WP_083065099.1 or (WP_083062575.1 and WP_083062576.1)

7. Phosphoadenylyl-sulfate reductase (thioredoxin), EC 1.8.4.8
   3'-Phosphoadenylyl sulfate + Reduced thioredoxin -> 2 H+ + Adenosine 3',5'-bisphosphate + Sulfite + Oxidized thioredoxin  (cytosol)
   Genes: WP_036473605.1 or WP_066861867.1 or WP_083062943.1 or WP_083064031.1

8. 3',5'-bisphosphate nucleotidase, EC 3.1.3.7
   H2O + Adenosine 3',5'-bisphosphate -> AMP + Phosphate  (cytosol)
   Genes: WP_083064972.1 or WP_083065227.1

9. Serine O-acetyltransferase, EC 2.3.1.30
   Acetyl-CoA + L-Serine <-> O-Acetyl-L-serine + CoA  (cytosol)
   Genes: WP_083062998.1

Genes: WP_083065099.1, WP_083062575.1, WP_083062576.1, WP_083065251.1, WP_083066796.1, WP_083064972.1, WP_083065227.1, WP_083067153.1, WP_083062999.1, WP_083065082.1, WP_036473605.1, WP_066861867.1, WP_083062943.1, WP_083064031.1, WP_083065829.1, WP_083062998.1